Organism: Punica granatum
Source: MapMan bin assignment (PLAZA 5.0)

Genes assigned to this bin (3):
- PGR031G0198
- PGR031G3120
- PGR031G2034

MapMan bin: Amino acid metabolism > degradation > methionine > methionine gamma-lyase
Identifier: 4.2.9.1
Parent bin: Amino acid metabolism > degradation > methionine
